Organism: Oryza sativa japonica
Source: OryzaCyc PMN 17 (computationally predicted pathway/genome database)

Steps:
1. S-adenosyl-L-methionine + (2S)-naringenin => (2S)-sakuranetin + S-adenosyl-L-homocysteine + H+ (EC 2.1.1.232)
   enzyme: naringenin 7-O-methyltransferase, gene not recorded; inhibited by Mn2+, Zn2+, Hg2+, Cd2+, cycloheximide, Cu2+, Ni2+
   enzyme: naringenin 7-O-methyltransferase, encoded by Os12g0240900

Genes (1): Os12g0240900

This is the pathway sakuranetin biosynthesis

Identifier: PWY-5116
Pathway class: Flavanone Biosynthesis; Flavonoid Phytoalexin Biosynthesis
Linked pathways: (2S)-naringenin -> flavonoid biosynthesis
References: PMID 15388982, 12596847, 10803956, 10975503, 9013895, 15907692, 12943774, 8987602, 8651913, 10814825, 12576658

Summary:
Supporting evidence for this pathway in Oryza sativa Japonica Group: Enzyme(s) that catalyzes one or more of the key reactions in this pathway were predicted in Oryza sativa Japonica Group. Summary from MetaCyc: General Background Sakuranetin is a phenylpropanoid-derived flavonoid phytoalexin that belongs to a biosynthetic diverse group of compounds involved in the self-defense system of rice against fungal attacks. Other phytoalexins of importance in rice are diterpenes such as momilactone A, oryzalexin A and phytocassane A [PMID 15388982] (see diterpene phytoalexins precursors biosynthesis). Sakuranetin possesses antifungal activity against Magnaporthe oryzae, the agent of blast, a fungal rice disease causing yield losses up to 50% worldwide. This activity is significantly higher than that of its direct precursor naringenin. Sakuranetin is a highly inducible compound being formed after UV-irradiation [PMID 12596847], methionine application and wounding [PMID 10803956], jasmonic acid, CuCl2 and the phytotoxin coronatine [PMID 10975503], treatment with (-)-enantiomers of jasmonate-amino acid-conjugates, e.g. (-)-jasmonoyl-L-phenylalanine [PMID 9013895] and after fungal infection [PMID 12596847] [PMID 15907692]. However, sakuranetin is not restricted to rice and has also been found in other plants executing a similar function as a phytoalexin [PMID 12943774]. About This Pathway Sakuranetin is synthesized by naringenin 7-O-methyltransferase from (2S)-naringenin using S-adenosyl-L-methionine as methyl group donor. The 7-O-methylation is responsible for the toxicity againt the fungus since naringenin itself does not exhibit significant anti-fungal activities. It has been demonstrated that introducing a methyl group to the 7-O-position of the flavonoid A-ring of potential phytoalexins such as apigeninidin considerably increased their fungicidal activity [PMID 8987602]. The naringenin 7-O-methyltransferase (NOMT) catalyzing the formation of sakuranetin has been purified from Oryza sativa and characterized with regard to physical properties and kinetic parameters [PMID 8651913, 10814825, 22895058]. Besides naringenin other flavanones such as luteolin and apigenin (see luteolin biosynthesis) were accepted as substrates with comparable turnover rates but isoflavanones, dihydroflavonols and phenylpropanoid acids, such as caffeic acid, were not [PMID 10814825]. The degradation of sakuranetin has been far less investigated. The metabolism of sakuranetin by the filamentous fungi Cunninghamella elegans yielded both naringenin and its 4'-sulfate derivative, suggesting that the fungus is able to demethylate the 7-O-position of the flavanone A ring followed by sulfation of the 4'-position in ring B [PMID 12576658].
